Pathway: Sulfur metabolism - Theropithecus gelada (gelada)
KEGG pathway tge00920
Organism: Theropithecus gelada (gelada) (Eukaryotes > Animals > Mammals > Primates)
The steps and any description are KEGG's general ones. This genome's genes are matched to them by orthology.
Class: Metabolism > Energy metabolism

Sulfur is an essential element for life and the metabolism of organic sulfur compounds plays an important role in the global sulfur cycle. Sulfur occurs in various oxidation states ranging from +6 in sulfate to -2 in sulfide (H2S). Sulfate reduction can occur in both an energy consuming assimilatory pathway and an energy producing dissimilatory pathway. The assimilatory pathway, which is found in a wide range of organisms, produces reduced sulfur compounds for the biosynthesis of S-containing amino acids and does not lead to direct excretion of sulfide. In the dissimilatory pathway, which is restricted to obligatory anaerobic bacterial and archaeal lineages, sulfate (or sulfur) is the terminal electron acceptor of the respiratory chain producing large quantities of inorganic sulfide. Both pathways start from the activation of sulfate by reaction with ATP to form adenylyl sulfate (APS). In the assimilatory pathway APS is converted to 3'-phosphoadenylyl sulfate (PAPS) and then reduced to sulfite, and sulfite is further reduced to sulfide by the assimilatory sulfite reductase. In the dissimilatory pathway APS is directly reduced to sulfite, and sulfite is further reduced to sulfide by the dissimilatory sulfite reductase. The capacity for oxidation of sulfur is quite widespread among bacteria and archaea, comprising phototrophs and chemolithoautotrophs. The SOX (sulfur-oxidation) system is a well-known sulfur oxidation pathway and is found in both photosynthetic and non-photosynthetic sulfur-oxidizing bacteria. Green sulfur bacteria and purple sulfur bacteria carry out anoxygenic photosynthesis with reduced sulfur compounds such as sulfide and elemental sulfur, as well as thiosulfate (in some species with the SOX system), as the electron donor for photoautotrophic growth. In some chemolithoautotrophic sulfur oxidizers (such as Thiobacillus denitrificans), it has been suggested that dissimilatory sulfur reduction enzymes operate in the reverse direction, forming a sulfur oxidation pathway from sulfite to APS and then to sulfate.

Reactions:
Sulfate <=> Adenylyl sulfate. ATP + Sulfate <=> Diphosphate + Adenylyl sulfate (R00529, EC 2.7.7.4). Catalysed by 3'-phosphoadenosine 5'-phosphosulfate synthase: PAPSS1 (112624503), PAPSS2 (112631643).
Adenylyl sulfate => 3'-Phosphoadenylyl sulfate. ATP + Adenylyl sulfate <=> ADP + 3'-Phosphoadenylyl sulfate (R00509, EC 2.7.1.25). Catalysed by 3'-phosphoadenosine 5'-phosphosulfate synthase: PAPSS1, PAPSS2.
3'-Phosphoadenylyl sulfate => Adenylyl sulfate. 3'-Phosphoadenylyl sulfate + H2O <=> Adenylyl sulfate + Orthophosphate (R00508, EC 3.1.3.7). Catalysed by 3'(2'), 5'-bisphosphate nucleotidase: BPNT1 (112608998); Golgi-resident PAP phosphatase: BPNT2 (112629978).
Sulfite => Sulfate. Sulfite + Oxygen + H2O <=> Sulfate + Hydrogen peroxide (R00533, EC 1.8.3.1). Catalysed by sulfite oxidase: SUOX (112635212).
Hydrogen sulfide => S-Sulfanylglutathione. Hydrogen sulfide + Glutathione + Quinone <=> S-Sulfanylglutathione + Hydroquinone (R11929, EC 1.8.5.8). Catalysed by eukaryotic sulfide quinone oxidoreductase: SQOR (112627482).
S-Sulfanylglutathione => Sulfite. S-Sulfanylglutathione + Oxygen + H2O <=> Glutathione + Sulfite (R08678, EC 1.13.11.18). Catalysed by sulfur dioxygenase: ETHE1 (112613386).
Methanethiol => Hydrogen sulfide. Methanethiol + Oxygen + H2O <=> Hydrogen sulfide + Formaldehyde + Hydrogen peroxide (R01851, EC 1.8.3.4). Catalysed by methanethiol oxidase: SELENBP1 (112622953).
Thiosulfate => Sulfite. Thiosulfate + Cyanide ion <=> Sulfite + Thiocyanate (R01931, EC 2.8.1.1). Catalysed by thiosulfate/3-mercaptopyruvate sulfurtransferase: MPST (112632924), TST (112632925).
